Acetyl-CoA biosynthesis in Neisseria weixii

Class: Metabolic intermediate biosynthesis. Proteins placed by automatic annotation (unreviewed entries).

Sub-pathway: acetyl-CoA from acetate
Step 1 of 2: acetate kinase (EC 2.7.2.1). Genes: ackA (EGK74_02345, A0A3N4N9F3)
  acetate + ATP = acetyl phosphate + ADP [RHEA:11352]
